Pathway: Riboflavin metabolism - Sutcliffiella cohnii
KEGG pathway bcoh00740
Organism: Sutcliffiella cohnii (Prokaryotes > Bacteria > Bacilli > Sutcliffiella)
Derived from the reference map by orthology, which does not show that the pathway is active here.
Only part of this genome's gene assignments is listed here.
Class: Metabolism > Metabolism of cofactors and vitamins

Reactions:
  GTP => 2,5-Diamino-6-(5-phospho-D-ribosylamino)pyrimidin-4(3H)-one. GTP + 4 H2O <=> Formate + 2,5-Diamino-6-(5-phospho-D-ribosylamino)pyrimidin-4(3H)-one + 2 Orthophosphate (R00425, EC 3.5.4.25). Catalysed by 3,4-dihydroxy 2-butanone 4-phosphate synthase / GTP cyclohydrolase II: BC6307_13930.
  D-Ribulose 5-phosphate => L-3,4-Dihydroxybutan-2-one 4-phosphate. D-Ribulose 5-phosphate <=> L-3,4-Dihydroxybutan-2-one 4-phosphate + Formate (R07281, EC 4.1.99.12). Catalysed by 3,4-dihydroxy 2-butanone 4-phosphate synthase / GTP cyclohydrolase II: BC6307_13930.
  Riboflavin => FMN. ATP + Riboflavin <=> ADP + FMN (R00549, EC 2.7.1.26). Catalysed by riboflavin kinase / FMN adenylyltransferase: BC6307_12380.
  FMN => FAD. ATP + FMN <=> Diphosphate + FAD (R00161, EC 2.7.7.2). Catalysed by riboflavin kinase / FMN adenylyltransferase: BC6307_12380.

Modules complete in this genome:
  Riboflavin biosynthesis, plants and bacteria, GTP => riboflavin/FMN/FAD (M00125)
